Organism: Rattus norvegicus (translated from human by orthology)

Regulation collected from pathway and interaction resources:
1. [this gene product] acts on [this gene product] [CellChatDB; PMID 32694982, 35253643]

Target: A6J373
Identifier: A6J373